L-methionine biosynthesis via salvage pathway in Gordonibacter pamelaeae

Class: Amino-acid biosynthesis. Proteins placed by automatic annotation (unreviewed entries).

Sub-pathway: L-methionine from S-methyl-5-thio-alpha-D-ribose 1-phosphate
Step 1 of 6: S-methyl-5-thioribose-1-phosphate isomerase (EC 5.3.1.23). Genes: mtnA (C1877_11890, A0A369LY57)
  5-(methylsulfanyl)-alpha-D-ribose 1-phosphate = 5-(methylsulfanyl)-D-ribulose 1-phosphate [RHEA:19989]
